MapMan bin: Protein modification > glycosylation > O-linked glycosylation > hydroxyproline O-linked glycosylation > arabinosyltransferase (RRA)
Species: Gossypium hirsutum
Database: MapMan bin assignment (PLAZA 5.0)
Identifier: 18.1.2.1.4
Parent bin: Protein modification > glycosylation > O-linked glycosylation > hydroxyproline O-linked glycosylation

Genes assigned to this bin (4):
- Gohir.A04G117300
- Gohir.A06G011300
- Gohir.D04G159000
- Gohir.D06G008700
